Glyoxylate and dicarboxylate metabolism in Staphylococcus pettenkoferi VCU012
Subsystem of AGORA2 Staphylococcus pettenkoferi VCU012, a genome-scale metabolic model of Staphylococcus pettenkoferi VCU012, version 2.01. It holds 7 reactions and 11 genes.

reaction | equation | compartment | EC | gene rule | PMID
Formate Dehydrogenase | Formate + NAD+ → CO2 + NADH | cytosol | 1.2.1.2 | g.28242.CDS.220 or g.28242.CDS.1557 or g.28242.CDS.81 | -
Glycoaldehyde:CO2 ligase | CO2 + glycolaldehyde → H+ + 3-hydroxypyruvate | cytosol | 4.1.1.40 | g.28242.CDS.923 | -
glu-L[c]:ferredoxin oxidoreductase (transaminating) | Oxidized ferredoxin + 2 L-glutamate ⇌ 2-Oxoglutarate + Reduced ferredoxin + L-glutamine | cytosol | 1.4.7.1 | 904314.5.1779_5.peg | -
Glyoxylate Oxidase | glyoxylate + H2O + NAD+ → 2 H+ + NADH + oxalate(2-) | cytosol | - | g.28242.CDS.272 or g.28242.CDS.2158 | -
Glycolate dehydrogenase (NAD) | glyoxylate + H+ + NADH → glycolate + NAD+ | cytosol | 1.1.1.26 | ((g.28242.CDS.131 or g.28242.CDS.1027) and (g.28242.CDS.131 or g.28242.CDS.1027)) or (g.28242.CDS.1027 or g.28242.CDS.131) | -
Glycolate Dehydrogenase (NADP) | glyoxylate + H+ + NADPH → glycolate + NADP+ | cytosol | 1.1.1.79 | (g.28242.CDS.1027 or g.28242.CDS.131) and (g.28242.CDS.1027 or g.28242.CDS.131) | -
Phosphoglycolate Phosphatase | 2-phosphonatoglycolate(3-) + H2O → glycolate + phosphate | cytosol | 3.1.3.18 | g.28242.CDS.299 or g.28242.CDS.248 | -